Organism: Mus musculus (translated from human by orthology)
Modification: dephosphorylation

Substrates and sites (the sources may list a subunit or partner of the modifying enzyme):
- Cdc25a: Ser322 [DEPOD; PMID 17172867]
- Ireb2: Ser158 [DEPOD, SIGNOR; PMID 18574241]
- Kmt5a: Ser57 [SIGNOR; PMID 20966048]
- Mapk6: Ser683 [SIGNOR; PMID 20236090]; Ser687 [SIGNOR; PMID 20236090]; Thr697 [SIGNOR; PMID 20236090]; Ser704 [SIGNOR; PMID 20236090]
- Sirt2: Ser368 [DEPOD, SIGNOR; PMID 17488717]
- Wee1: Ser123 [SIGNOR; PMID 23051732]; Ser139 [SIGNOR; PMID 23051732]

Enzyme: Cdc14a
Protein name: Dual specificity protein phosphatase CDC14A